GDP-alpha-D-mannose biosynthesis in Armillaria solidipes

Class: Nucleotide-sugar biosynthesis. Proteins placed by automatic annotation (unreviewed entries).

Sub-pathway: alpha-D-mannose 1-phosphate from D-fructose 6-phosphate
Step 1 of 2: mannose-6-phosphate isomerase (EC 5.3.1.8). Genes: ARMSODRAFT_1086810 (A0A2H3BR32)
  D-mannose 6-phosphate = D-fructose 6-phosphate [RHEA:12356]
Step 2 of 2: phosphomannomutase (EC 5.4.2.8). Genes: ARMSODRAFT_953939 (A0A2H3BZ69)
  alpha-D-mannose 1-phosphate = D-mannose 6-phosphate [RHEA:11140]
